Citrate cycle (TCA cycle) - Salimicrobium jeotgali
KEGG pathway sje00020
Organism: Salimicrobium jeotgali (Prokaryotes > Bacteria > Bacilli > Salimicrobium)
Genes are placed on KEGG's reference pathway by orthology. The organism may not use every step.
Class: Metabolism > Carbohydrate metabolism

[Citrate cycle (TCA cycle, Krebs cycle) (module M00009, complete in this genome)]
1) Acetyl-CoA + Oxaloacetate <=> Citrate. Citrate + CoA <=> Acetyl-CoA + H2O + Oxaloacetate (R00351, EC 2.3.3.1, 2.3.3.5). Catalysed by citrate synthase: AAV35_003765; 2-methylcitrate synthase: AAV35_004680.
2) Citrate <=> Isocitrate. Citrate <=> cis-Aconitate + H2O (R01325, EC 4.2.1.3). Catalysed by aconitate hydratase A / 2-methylisocitrate dehydratase: AAV35_001650, AAV35_006655. Then: Isocitrate <=> cis-Aconitate + H2O (R01900, EC 4.2.1.3). Catalysed by aconitate hydratase A / 2-methylisocitrate dehydratase: AAV35_001650, AAV35_006655. Alternatively: Citrate <=> Isocitrate (R01324, EC 4.2.1.3). Catalysed by aconitate hydratase A / 2-methylisocitrate dehydratase: AAV35_001650, AAV35_006655.
3) Isocitrate => 2-Oxoglutarate. Isocitrate + NADP+ <=> Oxalosuccinate + NADPH + H+ (R01899, EC 1.1.1.42). Catalysed by isocitrate dehydrogenase: AAV35_004685. Then: Oxalosuccinate <=> 2-Oxoglutarate + CO2 (R00268, EC 1.1.1.42). Catalysed by isocitrate dehydrogenase: AAV35_004685. Alternatively: Isocitrate + NADP+ <=> 2-Oxoglutarate + CO2 + NADPH + H+ (R00267, EC 1.1.1.42). Catalysed by isocitrate dehydrogenase: AAV35_004685.
4) 2-Oxoglutarate + Enzyme N6-(lipoyl)lysine => [Dihydrolipoyllysine-residue succinyltransferase] S-succinyldihydrolipoyllysine. 2-Oxoglutarate + Thiamin diphosphate <=> 3-Carboxy-1-hydroxypropyl-ThPP + CO2 (R00621, EC 1.2.4.2). Catalysed by 2-oxoglutarate dehydrogenase E1 component: AAV35_009805. Then: 3-Carboxy-1-hydroxypropyl-ThPP + Enzyme N6-(lipoyl)lysine <=> [Dihydrolipoyllysine-residue succinyltransferase] S-succinyldihydrolipoyllysine + Thiamin diphosphate (R03316, EC 1.2.4.2). Catalysed by 2-oxoglutarate dehydrogenase E1 component: AAV35_009805. Alternatively: 2-Oxoglutarate + Enzyme N6-(lipoyl)lysine <=> [Dihydrolipoyllysine-residue succinyltransferase] S-succinyldihydrolipoyllysine + CO2 (R01700, EC 1.2.4.2). Catalysed by 2-oxoglutarate dehydrogenase E1 component: AAV35_009805.
5) [Dihydrolipoyllysine-residue succinyltransferase] S-succinyldihydrolipoyllysine <=> Succinyl-CoA + Enzyme N6-(dihydrolipoyl)lysine. Succinyl-CoA + Enzyme N6-(dihydrolipoyl)lysine <=> CoA + [Dihydrolipoyllysine-residue succinyltransferase] S-succinyldihydrolipoyllysine (R02570, EC 2.3.1.61). Catalysed by 2-oxoglutarate dehydrogenase E2 component (dihydrolipoamide succinyltransferase): AAV35_009800.
6) Enzyme N6-(dihydrolipoyl)lysine <=> Enzyme N6-(lipoyl)lysine. Enzyme N6-(dihydrolipoyl)lysine + NAD+ <=> Enzyme N6-(lipoyl)lysine + NADH + H+ (R07618, EC 1.8.1.4). Catalysed by dihydrolipoyl dehydrogenase: AAV35_005815, AAV35_007685.
7) Succinyl-CoA <=> Succinate. ATP + Succinate + CoA <=> ADP + Orthophosphate + Succinyl-CoA (R00405, EC 6.2.1.5). Catalysed by succinyl-CoA synthetase alpha subunit: AAV35_007135; succinyl-CoA synthetase beta subunit: AAV35_007140. Alternatively: Succinyl-CoA + Acetate <=> Acetyl-CoA + Succinate (R10343, EC 2.8.3.18). Catalysed by succinyl-CoA:acetate CoA-transferase: AAV35_008175.
8) Succinate <=> Fumarate. Quinone + Succinate <=> Hydroquinone + Fumarate (R02164, EC 1.3.5.1). Catalysed by succinate dehydrogenase flavoprotein subunit: AAV35_004880; succinate dehydrogenase iron-sulfur subunit: AAV35_004885; succinate dehydrogenase cytochrome b subunit: AAV35_004875.
9) Fumarate <=> (S)-Malate. (S)-Malate <=> Fumarate + H2O (R01082, EC 4.2.1.2). Catalysed by fumarate hydratase, class II: AAV35_009620.
10) (S)-Malate => Oxaloacetate. (S)-Malate + NAD+ <=> Oxaloacetate + NADH + H+ (R00342, EC 1.1.1.37). Catalysed by malate dehydrogenase: AAV35_004690. Alternatively: (S)-Malate + Quinone <=> Oxaloacetate + Hydroquinone (R00361, EC 1.1.5.4). Catalysed by malate dehydrogenase (quinone): AAV35_000845, AAV35_008940.

[Pyruvate oxidation, pyruvate => acetyl-CoA (module M00307, complete in this genome)]
1) Pyruvate + Thiamin diphosphate => 2-(alpha-Hydroxyethyl)thiamine diphosphate. Pyruvate + Thiamin diphosphate <=> 2-(alpha-Hydroxyethyl)thiamine diphosphate + CO2 (R00014, EC 1.2.4.1). Catalysed by pyruvate dehydrogenase E1 component subunit alpha: AAV35_007700; pyruvate dehydrogenase E1 component subunit beta: AAV35_007695.
2) 2-(alpha-Hydroxyethyl)thiamine diphosphate + Enzyme N6-(lipoyl)lysine <=> [Dihydrolipoyllysine-residue acetyltransferase] S-acetyldihydrolipoyllysine + Thiamin diphosphate (R03270, EC 1.2.4.1). Catalysed by pyruvate dehydrogenase E1 component subunit alpha: AAV35_007700; pyruvate dehydrogenase E1 component subunit beta: AAV35_007695.
3) [Dihydrolipoyllysine-residue acetyltransferase] S-acetyldihydrolipoyllysine <=> Acetyl-CoA + Enzyme N6-(dihydrolipoyl)lysine. Acetyl-CoA + Enzyme N6-(dihydrolipoyl)lysine <=> CoA + [Dihydrolipoyllysine-residue acetyltransferase] S-acetyldihydrolipoyllysine (R02569, EC 2.3.1.12). Catalysed by pyruvate dehydrogenase E2 component (dihydrolipoyllysine-residue acetyltransferase): AAV35_007690.
- Alternative to steps 1-3: Pyruvate => Acetyl-CoA. Pyruvate + CoA + NAD+ <=> Acetyl-CoA + CO2 + NADH + H+ (R00209, EC 1.2.1.104). Catalysed by pyruvate dehydrogenase E1 component subunit alpha: AAV35_007700; pyruvate dehydrogenase E1 component subunit beta: AAV35_007695; dihydrolipoyl dehydrogenase: AAV35_005815, AAV35_007685; pyruvate dehydrogenase E2 component (dihydrolipoyllysine-residue acetyltransferase): AAV35_007690.
4) Enzyme N6-(dihydrolipoyl)lysine <=> Enzyme N6-(lipoyl)lysine. Reaction R07618 (AAV35_005815, AAV35_007685), as in step 6 of module M00009.

[Further reactions]
- Oxaloacetate => Phosphoenolpyruvate. ATP + Oxaloacetate <=> ADP + Phosphoenolpyruvate + CO2 (R00341, EC 4.1.1.49). Catalysed by phosphoenolpyruvate carboxykinase (ATP): AAV35_004090.
- Pyruvate => Oxaloacetate. ATP + Pyruvate + HCO3- <=> ADP + Orthophosphate + Oxaloacetate (R00344, EC 6.4.1.1). Catalysed by pyruvate carboxylase: AAV35_007615.

[Modules complete in this genome]
- Citrate cycle, first carbon oxidation, oxaloacetate => 2-oxoglutarate (M00010)
- Citrate cycle, second carbon oxidation, 2-oxoglutarate => oxaloacetate (M00011)
- Gluconeogenesis, oxaloacetate => fructose-6P (M00003)
- Citrate cycle (TCA cycle, Krebs cycle) (M00009)
- Pyruvate oxidation, pyruvate => acetyl-CoA (M00307)
- Methylcitrate cycle (M00982)
